Glutathione biosynthesis in Hydrogenophaga borbori

Class: Sulfur metabolism. Proteins placed by automatic annotation (unreviewed entries).

Sub-pathway: glutathione from L-cysteine and L-glutamate
Step 1 of 2: glutamate--cysteine ligase (EC 6.3.2.2). Genes: gshA (DY262_18470, A0A372EF45)
  L-cysteine + L-glutamate + ATP = gamma-L-glutamyl-L-cysteine + ADP + phosphate + H(+) [RHEA:13285]
Step 2 of 2: glutathione synthase (EC 6.3.2.3). Genes: gshB (DY262_15230, A0A372EGI9)
  gamma-L-glutamyl-L-cysteine + glycine + ATP = glutathione + ADP + phosphate + H(+) [RHEA:13557]
